Thiamine diphosphate biosynthesis in Agromyces badenianii

Class: Cofactor biosynthesis. Proteins placed by automatic annotation (unreviewed entries).

Sub-pathway: thiamine diphosphate from thiamine phosphate
Step 1 of 1: thiamine-phosphate kinase (EC 2.7.4.16). Genes: thiL (DCE93_09085, A0A2S0WZU0)
  thiamine phosphate + ATP = thiamine diphosphate + ADP [RHEA:15913]
